Pathway: Riboflavin metabolism - Molothrus aeneus (bronzed cowbird)
KEGG pathway maen00740
Organism: Molothrus aeneus (bronzed cowbird) (Eukaryotes > Animals > Birds > Passeriformes)
Genes are placed on KEGG's reference pathway by orthology. The organism may not use every step.
Only part of this genome's gene assignments is listed here.
Class: Metabolism > Metabolism of cofactors and vitamins

Reactions
- Riboflavin => FMN. ATP + Riboflavin <=> ADP + FMN (R00549, EC 2.7.1.26). Catalysed by riboflavin kinase: RFK (136569164).
- FMN => FAD. ATP + FMN <=> Diphosphate + FAD (R00161, EC 2.7.7.2). Catalysed by FAD synthetase: FLAD1 (136568186).
- FMN => Riboflavin. FMN + H2O <=> Riboflavin + Orthophosphate (R00548, EC 3.1.3.2). Catalysed by tartrate-resistant acid phosphatase type 5: ACP5 (136570054).
- FAD => FMN. FAD + H2O <=> AMP + FMN (R00160, EC 3.6.1.9). Catalysed by ectonucleotide pyrophosphatase/phosphodiesterase family member 1/3: ENPP3 (136554761), ENPP1 (136554762).
